Organism: Alteromonas naphthalenivorans. Proteins placed by automatic annotation (unreviewed entries).

Sub-pathway: UDP-N-acetyl-alpha-D-glucosamine from N-acetyl-alpha-D-glucosamine 1-phosphate
Step 1 of 1: UDP-N-acetylglucosamine diphosphorylase (EC 2.7.7.23); glucosamine-1-phosphate N-acetyltransferase (EC 2.3.1.157). Genes: glmU (ambt_20545, F5Z6T7)
  N-acetyl-alpha-D-glucosamine 1-phosphate + UTP + H(+) = UDP-N-acetyl-alpha-D-glucosamine + diphosphate [RHEA:13509]
  alpha-D-glucosamine 1-phosphate + acetyl-CoA = N-acetyl-alpha-D-glucosamine 1-phosphate + CoA + H(+) [RHEA:13725]

Pathway: UDP-N-acetyl-alpha-D-glucosamine biosynthesis (nucleotide-sugar biosynthesis) in Alteromonas naphthalenivorans.
